MapMan bin: Cell cycle organisation > cytokinesis > preprophase microtubule organization > microtubule-based motor protein (Kinesin-14)
Species: Digitaria exilis
Database: MapMan bin assignment (PLAZA 5.0)
Identifier: 13.4.1.6
Parent bin: Cell cycle organisation > cytokinesis > preprophase microtubule organization

Genes assigned to this bin (3):
- Dexi2B01G0000300
- Dexi7A01G0019780
- Dexi7B01G0020540
